Organism: Lactuca sativa
Source: MapMan bin assignment (PLAZA 5.0)

Genes assigned to this bin (1):
- Lsat_1_v5_gn_2_66260

MapMan bin: Secondary metabolism > terpenoids > carotenoid biosynthesis > carotenes > zeta-carotene desaturase (ZDS)
Identifier: 9.1.6.1.4
Parent bin: Secondary metabolism > terpenoids > carotenoid biosynthesis > carotenes
